# Porphyrin metabolism - Neomoorella humiferrea
KEGG pathway mhui00860
Organism: Neomoorella humiferrea (Prokaryotes > Bacteria > Clostridia > Neomoorella)
The steps and any description are KEGG's general ones. This genome's genes are matched to them by orthology.
Only part of this genome's gene assignments is listed here.
Class: Metabolism > Metabolism of cofactors and vitamins

[Heme biosynthesis, archaea, siroheme => heme (module M00847, complete in this genome)]
1) Siroheme => 12,18-Didecarboxysiroheme. Reaction R12000.
2) 12,18-Didecarboxysiroheme <=> Fe-coproporphyrin III (R12001). Catalysed by Fe-coproporphyrin III synthase: mftC_2 (MHLNE_13140).
3) Fe-coproporphyrin III => Heme. Fe-coproporphyrin III + 2 S-Adenosyl-L-methionine <=> Heme + 2 CO2 + 2 5'-Deoxyadenosine + 2 L-Methionine (R12002, EC 1.3.98.6). Catalysed by AdoMet-dependent heme synthase: mftC_1 (MHLNE_13120).

[Cobalamin biosynthesis, anaerobic, uroporphyrinogen III => sirohydrochlorin => cobyrinate a,c-diamide (module M00924, partly present)]
1) Uroporphyrinogen III => Precorrin 2. Reaction R03194.
2) Precorrin 2 => Sirohydrochlorin. Precorrin 2 + NAD+ <=> Sirohydrochlorin + NADH + H+ (R03947, EC 1.3.1.76). Catalysed by precorrin-2 dehydrogenase: cysG_2 (MHLNE_13180).
3) Sirohydrochlorin => Cobalt-sirohydrochlorin. Reaction R05807.
4) Cobalt-sirohydrochlorin => Cobalt-factor III. Cobalt-sirohydrochlorin + S-Adenosyl-L-methionine <=> Cobalt-factor III + S-Adenosyl-L-homocysteine (R05808, EC 2.1.1.151). Catalysed by precorrin-2/cobalt-factor-2 C20-methyltransferase: cbiL (MHLNE_11500).
5) Cobalt-factor III => Cobalt-precorrin 4. S-Adenosyl-L-methionine + Cobalt-factor III + Reduced acceptor <=> S-Adenosyl-L-homocysteine + Cobalt-precorrin 4 + Acceptor (R11580, EC 2.1.1.272). Catalysed by precorrin-3B C17-methyltransferase / cobalt-factor III methyltransferase: cbiH (MHLNE_11530).
6) Cobalt-precorrin 4 => Cobalt-precorrin 5A. Cobalt-precorrin 4 + S-Adenosyl-L-methionine <=> Cobalt-precorrin 5A + S-Adenosyl-L-homocysteine (R05810, EC 2.1.1.271). Catalysed by precorrin-4/cobalt-precorrin-4 C11-methyltransferase: cbiF (MHLNE_11510).
7) Cobalt-precorrin 5A => Cobalt-precorrin 5B. Reaction R07772.
8) Cobalt-precorrin 5B => Cobalt-precorrin 6. Reaction R07773.
9) Cobalt-precorrin 6 => Cobalt-dihydro-precorrin 6. Cobalt-precorrin 6 + NADH + H+ <=> Cobalt-dihydro-precorrin 6 + NAD+ (R05812, EC 1.3.1.106). Catalysed by precorrin-6A/cobalt-precorrin-6A reductase: cbiJ_2 (MHLNE_12870).
10) Cobalt-dihydro-precorrin 6 => Cobalt-precorrin 7. Reaction R07774.
11) Cobalt-precorrin 7 => Cobalt-precorrin 8. Reaction R07775.
12) Cobalt-precorrin 8 <=> Cobyrinate (R05814, EC 5.4.99.60). Catalysed by precorrin-8X/cobalt-precorrin-8 methylmutase: cobH (MHLNE_11560).
13) Cobyrinate => Cob(II)yrinate a,c diamide. Cobyrinate + 2 L-Glutamine + 2 ATP + 2 H2O <=> Cob(II)yrinate a,c diamide + 2 L-Glutamate + 2 ADP + 2 Orthophosphate (R05815, EC 6.3.5.11). Catalysed by cobyrinic acid a,c-diamide synthase: cbiA_2 (MHLNE_16600).

[Cobalamin biosynthesis, aerobic, uroporphyrinogen III => precorrin 2 => cobyrinate a,c-diamide (module M00925, partly present)]
1) Uroporphyrinogen III => Precorrin 2. Reaction R03194.
2) Precorrin 2 => Precorrin 3A. S-Adenosyl-L-methionine + Precorrin 2 <=> S-Adenosyl-L-homocysteine + Precorrin 3A + H+ (R03948, EC 2.1.1.130). Catalysed by precorrin-2/cobalt-factor-2 C20-methyltransferase: cbiL.
3) Precorrin 3A => Precorrin 3B. Reaction R05217.
4) Precorrin 3B => Precorrin 4. S-Adenosyl-L-methionine + Precorrin 3B <=> S-Adenosyl-L-homocysteine + Precorrin 4 (R05180, EC 2.1.1.131). Catalysed by precorrin-3B C17-methyltransferase / cobalt-factor III methyltransferase: cbiH.
5) Precorrin 4 => Precorrin 5. S-Adenosyl-L-methionine + Precorrin 4 <=> S-Adenosyl-L-homocysteine + Precorrin 5 (R05181, EC 2.1.1.133). Catalysed by precorrin-4/cobalt-precorrin-4 C11-methyltransferase: cbiF.
6) Precorrin 5 => Precorrin 6X. Reaction R05219.
7) Precorrin 6X => Precorrin 6Y. Precorrin 6Y + NADP+ <=> Precorrin 6X + NADPH + H+ (R05150, EC 1.3.1.54). Catalysed by precorrin-6A/cobalt-precorrin-6A reductase: cbiJ_2.
8) Precorrin 6Y => Precorrin 8X. Reaction R05149.
9) Precorrin 8X <=> Hydrogenobyrinate (R05177, EC 5.4.99.61). Catalysed by precorrin-8X/cobalt-precorrin-8 methylmutase: cobH.
10) Hydrogenobyrinate => Hydrogenobyrinate a,c diamide. Hydrogenobyrinate + 2 L-Glutamine + 2 ATP + 2 H2O <=> Hydrogenobyrinate a,c diamide + 2 Orthophosphate + 2 L-Glutamate + 2 ADP (R05224, EC 6.3.5.9). Catalysed by cobyrinic acid a,c-diamide synthase: cbiA_2.
11) Hydrogenobyrinate a,c diamide => Cob(II)yrinate a,c diamide. Reaction R05227.

[Cobalamin biosynthesis, cobyrinate a,c-diamide => cobalamin (module M00122, partly present)]
1) Cob(II)yrinate a,c diamide => Adenosyl cobyrinate a,c diamide. 2 ATP + 2 Cob(II)yrinate a,c diamide + [Reduced NADPH---hemoprotein reductase] <=> 2 Triphosphate + 2 Adenosyl cobyrinate a,c diamide + [Oxidized NADPH---hemoprotein reductase] (R12184, EC 2.5.1.17). Catalysed by cob(I)alamin adenosyltransferase: cobO (MHLNE_14230).
2) Adenosyl cobyrinate a,c diamide => Adenosyl cobyrinate hexaamide. Adenosyl cobyrinate a,c diamide + 4 L-Glutamine + 4 ATP + 4 H2O <=> Adenosyl cobyrinate hexaamide + 4 L-Glutamate + 4 Orthophosphate + 4 ADP (R05225, EC 6.3.5.10). Catalysed by adenosylcobyric acid synthase: cobQ (MHLNE_11570).
3) Adenosyl cobyrinate hexaamide => Adenosyl cobinamide. ATP + Adenosyl cobyrinate hexaamide + (R)-1-Aminopropan-2-ol <=> ADP + Orthophosphate + Adenosyl cobinamide (R07302, EC 6.3.1.10). Catalysed by adenosylcobinamide-phosphate synthase: cobD_1 (MHLNE_11580).
4) Adenosyl cobinamide => Adenosyl cobinamide phosphate. Reaction R05221 or R06558.
  Alternative to steps 3-4: Adenosyl cobyrinate hexaamide => Adenosyl cobinamide phosphate. Adenosyl cobyrinate hexaamide + D-1-Aminopropan-2-ol O-phosphate + ATP <=> Adenosyl cobinamide phosphate + ADP + Orthophosphate (R06529, EC 6.3.1.10). Catalysed by adenosylcobinamide-phosphate synthase: cobD_1.
5) Adenosyl cobinamide phosphate => Adenosine-GDP-cobinamide. Reaction R05222.
6) New starting compound: Dimethylbenzimidazole => N1-(5-Phospho-alpha-D-ribosyl)-5,6-dimethylbenzimidazole. Nicotinate D-ribonucleotide + Dimethylbenzimidazole <=> Nicotinate + N1-(5-Phospho-alpha-D-ribosyl)-5,6-dimethylbenzimidazole + H+ (R04148, EC 2.4.2.21). Catalysed by nicotinate-nucleotide--dimethylbenzimidazole phosphoribosyltransferase: cobT (MHLNE_11600).
7) N1-(5-Phospho-alpha-D-ribosyl)-5,6-dimethylbenzimidazole => alpha-Ribazole. Reaction R04594.
8) Adenosine-GDP-cobinamide + alpha-Ribazole => Cobamide coenzyme. Reaction R05223.

[Siroheme biosynthesis, glutamyl-tRNA => siroheme (module M00846, partly present)]
1) L-Glutamyl-tRNA(Glu) => (S)-4-Amino-5-oxopentanoate. L-Glutamyl-tRNA(Glu) + NADPH + H+ <=> (S)-4-Amino-5-oxopentanoate + tRNA(Glu) + NADP+ (R04109, EC 1.2.1.70). Catalysed by glutamyl-tRNA reductase: hemA (MHLNE_13170).
2) (S)-4-Amino-5-oxopentanoate => 5-Aminolevulinate. 5-Aminolevulinate <=> (S)-4-Amino-5-oxopentanoate (R02272, EC 5.4.3.8). Catalysed by glutamate-1-semialdehyde 2,1-aminomutase: hemL (MHLNE_13090).
3) 5-Aminolevulinate => Porphobilinogen. 2 5-Aminolevulinate <=> Porphobilinogen + 2 H2O (R00036, EC 4.2.1.24). Catalysed by porphobilinogen synthase: hemB (MHLNE_13130).
4) Porphobilinogen => Hydroxymethylbilane. 4 Porphobilinogen + H2O <=> Hydroxymethylbilane + 4 Ammonia (R00084, EC 2.5.1.61). Catalysed by hydroxymethylbilane synthase: hemC (MHLNE_13160).
5) Hydroxymethylbilane => Uroporphyrinogen III. Reaction R03165.
6) Uroporphyrinogen III => Precorrin 2. Reaction R03194.
7) Precorrin 2 => Sirohydrochlorin. Reaction R03947 (cysG_2), as in step 2 of module M00924.
8) Sirohydrochlorin => Siroheme. Reaction R02864.

[Further reactions]
  Cob(I)yrinate a,c diamide => Adenosyl cobyrinate a,c diamide. Cob(I)yrinate a,c diamide + ATP <=> Adenosyl cobyrinate a,c diamide + Triphosphate (R05220, EC 2.5.1.17). Catalysed by cob(I)alamin adenosyltransferase: cobO.
  Cob(I)alamin => Cobamide coenzyme. ATP + Cob(I)alamin <=> Triphosphate + Cobamide coenzyme (R01492, EC 2.5.1.17). Catalysed by cob(I)alamin adenosyltransferase: cobO.
  Cobinamide => Adenosyl cobinamide. ATP + Cobinamide <=> Triphosphate + Adenosyl cobinamide (R07268, EC 2.5.1.17). Catalysed by cob(I)alamin adenosyltransferase: cobO.

[Modules complete in this genome]
  Heme biosynthesis, archaea, siroheme => heme (M00847)
